Chondroitin sulfate biosynthesis in Rhodotorula graminis WP1

Class: Glycan metabolism. Proteins placed by automatic annotation (unreviewed entries).

Member: protein xylosyltransferase (EC 2.4.2.26). Genes: RHOBADRAFT_45873 (A0A0P9H0F8)
  L-seryl-[protein] + UDP-alpha-D-xylose = 3-O-(beta-D-xylosyl)-L-seryl-[protein] + UDP + H(+) [RHEA:50192]
